Pathway: Protein export - Neptunomonas phycophila Scap09
KEGG pathway nphy03060
Organism: Neptunomonas phycophila Scap09 (Prokaryotes > Bacteria > other Gammaproteobacteria > Oceanospirillales)
The steps and any description are KEGG's general ones. This genome's genes are matched to them by orthology.
Only part of this genome's gene assignments is listed here.
Class: Genetic Information Processing > Folding, sorting and degradation

The protein export is the active transport of proteins from the cytoplasm to the exterior of the cell, or to the periplasmic compartment in Gram-negative bacteria. The sec dependent pathway is the general protein export system that transports newly synthesized proteins into or across the cell membrane. The translocation channel is formed from a conserved trimeric membrane protein complex, called the Sec61/SecY complex. The twin-arginine translocation (Tat) pathway is another protein transport system that transports folded proteins in bacteria, archaea, and chloroplasts. Many Tat systems comprise three functionally different membrane proteins, TatA, TatB, and TatC, but TatA and TatE seem to have overlapping functions, with TatA having by far the more important role.

Genes:
* ffs (FLM49_11760): signal recognition particle 4.5S RNA [K01983]
* secG (FLM49_01665): preprotein translocase subunit SecG [K03075]
